Alteromonas stellipolaris LMG 21861
===================================

Carbohydrate-active enzymes of this genome, by CAZy family (locus or protein name [GenBank protein]).
Taxonomy ID: 233316
Lineage: cellular organisms; Bacteria; Pseudomonadati; Pseudomonadota; Gammaproteobacteria; Alteromonadales; Alteromonadaceae; Alteromonas/Salinimonas group; Alteromonas
Glycoside Hydrolases (GH) in 47 proteins; GlycosylTransferases (GT) in 40 proteins; Polysaccharide Lyases (PL) in 11 proteins; Carbohydrate Esterases (CE) in 5 proteins; Carbohydrate-Binding Modules (CBM) in 17 proteins

GH1 (2): AVL57_20810 [AMJ76567.1]; AVL57_19575 [AMJ75967.1]
GH2 (1): AVL57_02690 (LacZ) [AMJ72979.1]
GH3 (4): AVL57_03695 [AMJ76266.1]; AVL57_08420 [AMJ76349.1]; AVL57_19615 [AMJ75975.1]; AVL57_05410 [AMJ73459.1]
GH8 (1): AVL57_18060 [AMJ75695.1]
GH9 (1): AVL57_05390 [AMJ73456.1]
GH13 (8): AVL57_11550 [AMJ76404.1]; AVL57_19250 [AMJ76538.1]; AVL57_11545 [AMJ76403.1]; AVL57_18375 [AMJ75753.1]; AVL57_07090 [AMJ73764.1]; AVL57_13810 [AMJ74946.1]; AVL57_11535 [AMJ74540.1]; AVL57_15465 [AMJ75235.1]
GH16 (2): AVL57_19685 [AMJ75988.1]; AVL57_04280 [AMJ73261.1]
GH16+CBM13 (1): AVL57_11855 [AMJ74593.1]
GH23 (2): AVL57_03930 [AMJ73202.1]; AVL57_06105 [AMJ73586.1]
GH23+CBM50+CBM50+CBM50 (1): AVL57_13320 [AMJ74855.1]
GH28 (1): AVL57_13030 [AMJ74803.1]
GH31 (1): AVL57_19655 [AMJ75982.1]
GH32+CBM38 (1): AVL57_16095 [AMJ76482.1]
GH36 (1): AVL57_02505 [AMJ72945.1]
GH37 (1): AVL57_02850 [AMJ73009.1]
GH50 (2): AVL57_04270 [AMJ73260.1]; AVL57_04290 [AMJ73263.1]
GH63 (1): AVL57_16855 [AMJ75485.1]
GH73 (1): AVL57_11160 [AMJ74475.1]
GH77 (1): AVL57_12830 [AMJ74767.1]
GH86+CBM101+CBM101 (1): AVL57_04355 [AMJ73272.1]
GH103 (2): AVL57_13765 [AMJ74939.1]; AVL57_03095 [AMJ73051.1]
GH105 (1): AVL57_13025 [AMJ74802.1]
GH117 (1): AVL57_04215 [AMJ73250.1]
GH171 (1): AVL57_03710 [AMJ73161.1]
GH186 (1): AVL57_20400 [AMJ76561.1]
GHnc (4): AVL57_10440 [AMJ74345.1]; AVL57_06490 [AMJ73655.1]; AVL57_07590 [AMJ73853.1]; AVL57_07980 [AMJ73926.1]
GT1 (1): AVL57_02280 [AMJ72904.1]
GT2 (13): AVL57_18070 [AMJ75697.1]; AVL57_18510 [AMJ75777.1]; AVL57_20395 [AMJ76116.1]; AVL57_08495 [AMJ76350.1]; AVL57_13935 [AMJ74968.1]; AVL57_12945 [AMJ74788.1]; AVL57_14895 [AMJ75135.1]; AVL57_05860 [AMJ73541.1]; AVL57_00100 [AMJ76585.1]; AVL57_05865 [AMJ73542.1]; AVL57_14960 [AMJ75148.1]; AVL57_00125 [AMJ76588.1]; AVL57_14950 [AMJ75146.1]
GT2+GT2 (1): AVL57_18565 [AMJ75788.1]
GT2+GTnc (1): AVL57_18485 [AMJ75772.1]
GT4 (6): AVL57_18515 [AMJ75778.1]; AVL57_14915 [AMJ75139.1]; AVL57_03035 [AMJ73039.1]; AVL57_08510 [AMJ74015.1]; AVL57_14910 [AMJ75138.1]; AVL57_08500 [AMJ74013.1]
GT5 (1): AVL57_02705 [AMJ72982.1]
GT9 (2): AVL57_01525 [AMJ76230.1]; AVL57_03040 [AMJ73040.1]
GT19 (1): AVL57_06060 [AMJ73579.1]
GT25 (2): AVL57_19300 [AMJ75919.1]; AVL57_00120 [AMJ76587.1]
GT28 (1): AVL57_16365 (MurG) [AMJ75398.1]
GT30 (1): AVL57_03045 [AMJ73041.1]
GT35 (1): AVL57_08865 [AMJ74075.1]
GT51 (2): AVL57_03105 [AMJ76257.1]; AVL57_03310 [AMJ73089.1]
GT81 (1): AVL57_07085 [AMJ73763.1]
GT119 (2): AVL57_16370 [AMJ76490.1]; AVL57_07585 [AMJ73852.1]
GTnc (3): AVL57_08355 [AMJ76348.1]; AVL57_18555 [AMJ75786.1]; AVL57_11020 [AMJ74449.1]
PL1 (1): AVL57_16910 [AMJ76500.1]
PL1+CBM13 (1): AVL57_16920 [AMJ76501.1]
PL6 (3): AVL57_07835 [AMJ76337.1]; AVL57_17590 [AMJ75614.1]; AVL57_17605 [AMJ75617.1]
PL7 (3): AVL57_17595 [AMJ75615.1]; AVL57_07860 [AMJ73904.1]; AVL57_16565 [AMJ75435.1]
PL17 (1): AVL57_13410 [AMJ74873.1]
CE4 (1): AVL57_08715 [AMJ76355.1]
CE8 (1): AVL57_13035 [AMJ74804.1]
CE9 (1): AVL57_05470 [AMJ73471.1]
CE11 (1): AVL57_16335 (LpxC) [AMJ75393.1]
CE12 (1): AVL57_13015 [AMJ74800.1]
CBM16+CBM32+PL18 (1): AVL57_02875 [AMJ73014.1]
CBM32+PL7 (1): AVL57_17560 [AMJ75610.1]
CBM41+CBM48+GH13 (1): AVL57_11570 [AMJ76405.1]
CBM48+GH13 (2): AVL57_12825 [AMJ74766.1]; AVL57_12820 [AMJ74765.1]
CBM50 (3): AVL57_19425 [AMJ75940.1]; AVL57_01320 [AMJ76224.1]; AVL57_04000 [AMJ73214.1]
CBM101 (1): AVL57_04245 [AMJ73255.1]
CBMnc (1): AVL57_20235 [AMJ76085.1]